Uracil Degradation III (PW685840)

Organism: Escherichia coli (strain SMS-3-5 / SECEC)
Category: Metabolic
Propagated by homology from PW002026

Description:
Uracil is a pyrimidine nucleobase found in RNA, and can be used as a source of nitrogen for E. coli. There are at least three pathways through which uracil is degraded. This one begins with uracil, which originates from purine degradation. The putative monooxygenase enzyme rutA catalyzes the breakdown of uracil into peroxyaminoacrylate, using FMNH2 as a cofactor. Peroxyaminoacrylate is then broken down into both carbamic acid and 3-aminoacrylate following the addition of a water molecule by the putative isochorismatase family protein rutB. Carbamic acid can then spontaneously, with the addition of a hydrogen ion, split into an ammonium ion and a molecule of carbon dioxide. 3-aminoacrylate, on the other hand, is catalyzed by the UPF0076 protein rutC to form 2-aminoacrylic acid. This compound enters into a reaction catalyzed by protein rutD, which adds a water molecule and hydrogen ion and forms malonic semialdehyde with ammonium being a byproduct. Finally, the putative NADH dehydrogenase/NAD(P)H nitroreductase rutE complex converts malonic semialdehyde into hydroxypropionic acid, which is then used to form other necessary chemicals. The ammonium ions produced will be the important source of nitrogen for the bacteria.

Proteins:
3-oxoacyl-[acyl-carrier-protein] reductase; Reductase; Alkanesulfonate monooxygenase

Genes in the diagram:
sat, fabG, rutE, rutC, ssuD, rutB

Compounds and other labels in the diagram:
2-Aminoacrylic acid; 3-Aminoacrylate; Ammonium; an unknown oxidized electron acceptor; an unknown reduced electron acceptor; Carbamic acid; Carbon dioxide; Flavin Mononucleotide; FMNH2; Hydrogen Ion; Hydroxypropionic acid; Malonic semialdehyde; NADP; NADPH; Oxygen; Peroxyaminoacrylate; Uracil; Water